A KEGG organism pathway
Organism: Xanthomonas cucurbitae (Prokaryotes > Bacteria > other Gammaproteobacteria > Xanthomonas)
Derived from the reference map by orthology, which does not show that the pathway is active here.
Only part of this genome's gene assignments is listed here.

## Reaction sequence 1
1. Oxaloacetate + Propanoyl-CoA <=> 2-Methylcitrate. 2-Methylcitrate + CoA <=> Propanoyl-CoA + Oxaloacetate + H2O (R00931, EC 2.3.3.5). Catalysed by 2-methylcitrate synthase: EBN15_04535.
2. 2-Methylcitrate => 2-Methyl-trans-aconitate. 2-Methylcitrate <=> 2-Methyl-trans-aconitate + H2O (R11263, EC 4.2.1.117). Catalysed by 2-methylcitrate dehydratase (2-methyl-trans-aconitate forming): acnD (EBN15_04540).
3. 2-Methyl-trans-aconitate <=> (Z)-But-2-ene-1,2,3-tricarboxylate (R11264, EC 5.3.3.-). Catalysed by 2-methylaconitate isomerase: prpF (EBN15_04555).
4. (Z)-But-2-ene-1,2,3-tricarboxylate <=> (2S,3R)-3-Hydroxybutane-1,2,3-tricarboxylate. (2S,3R)-3-Hydroxybutane-1,2,3-tricarboxylate <=> (Z)-But-2-ene-1,2,3-tricarboxylate + H2O (R04425, EC 4.2.1.99). Catalysed by aconitate hydratase 2 / 2-methylisocitrate dehydratase: acnB (EBN15_08085); aconitate hydratase A / 2-methylisocitrate dehydratase: acnA (EBN15_08070).
5. (2S,3R)-3-Hydroxybutane-1,2,3-tricarboxylate <=> Succinate. (2S,3R)-3-Hydroxybutane-1,2,3-tricarboxylate <=> Pyruvate + Succinate (R00409, EC 4.1.3.30). Catalysed by isocitrate/methylisocitrate lyase: aceA (EBN15_01380); methylisocitrate lyase: EBN15_04530.
6. Succinate => Fumarate. Quinone + Succinate <=> Hydroquinone + Fumarate (R02164, EC 1.3.5.1). Catalysed by succinate dehydrogenase flavoprotein subunit: EBN15_11135; succinate dehydrogenase iron-sulfur subunit: EBN15_11140; succinate dehydrogenase cytochrome b subunit: sdhC (EBN15_11125); succinate dehydrogenase membrane anchor subunit: sdhD (EBN15_11130).
7. Fumarate => (S)-Malate. (S)-Malate <=> Fumarate + H2O (R01082, EC 4.2.1.2). Catalysed by fumarate hydratase, class I: EBN15_06155; fumarate hydratase, class II: EBN15_06500.
8. (S)-Malate => Oxaloacetate. (S)-Malate + NAD+ <=> Oxaloacetate + NADH + H+ (R00342, EC 1.1.1.37). Catalysed by malate dehydrogenase: EBN15_03950.

## Further reactions
* Propenoyl-CoA <=> 3-Hydroxypropionyl-CoA. 3-Hydroxypropionyl-CoA <=> Propenoyl-CoA + H2O (R03045, EC 4.2.1.17). Catalysed by 3-hydroxyacyl-CoA dehydrogenase / enoyl-CoA hydratase / 3-hydroxybutyryl-CoA epimerase: EBN15_05490.
* 3-Oxopropanoate => Acetyl-CoA. 3-Oxopropanoate + CoA + NAD+ <=> Acetyl-CoA + CO2 + NADH + H+ (R00705, EC 1.2.1.18, 1.2.1.27). Catalysed by malonate-semialdehyde dehydrogenase (acetylating) / methylmalonate-semialdehyde dehydrogenase: EBN15_05455.
* 3-Oxopropanoate => Acetyl-CoA. 3-Oxopropanoate + CoA + NADP+ <=> Acetyl-CoA + CO2 + NADPH + H+ (R00706, EC 1.2.1.18). Catalysed by malonate-semialdehyde dehydrogenase (acetylating) / methylmalonate-semialdehyde dehydrogenase: EBN15_05455.
* Propanoyl-CoA <=> Propionyladenylate. Propionyladenylate + CoA <=> AMP + Propanoyl-CoA (R00926, EC 6.2.1.1). Catalysed by acetyl-CoA synthetase: acs (EBN15_00675).
* Propionyladenylate <=> Propanoate. ATP + Propanoate <=> Diphosphate + Propionyladenylate (R01354, EC 6.2.1.1). Catalysed by acetyl-CoA synthetase: acs.
* Thiamin diphosphate + 2-Oxobutanoate => 2-(alpha-Hydroxypropyl)thiamine diphosphate. 2-Oxobutanoate + Thiamin diphosphate <=> 2-(alpha-Hydroxypropyl)thiamine diphosphate + CO2 (R10996, EC 1.2.4.4). Catalysed by 2-oxoisovalerate dehydrogenase E1 component subunit alpha: pdhA (EBN15_02095); 2-oxoisovalerate dehydrogenase E1 component subunit beta: EBN15_02090.
* 2-(alpha-Hydroxypropyl)thiamine diphosphate + Enzyme N6-(lipoyl)lysine <=> Enzyme N6-(S-propyldihydrolipoyl)lysine + Thiamin diphosphate (R10997, EC 1.2.4.4). Catalysed by 2-oxoisovalerate dehydrogenase E1 component subunit alpha: pdhA; 2-oxoisovalerate dehydrogenase E1 component subunit beta: EBN15_02090.
* Enzyme N6-(S-propyldihydrolipoyl)lysine => Enzyme N6-(dihydrolipoyl)lysine + Propanoyl-CoA. Propanoyl-CoA + Enzyme N6-(dihydrolipoyl)lysine <=> CoA + Enzyme N6-(S-propyldihydrolipoyl)lysine (R10998, EC 2.3.1.168). Catalysed by 2-oxoisovalerate dehydrogenase E2 component (dihydrolipoyl transacylase): EBN15_02080.
* Enzyme N6-(dihydrolipoyl)lysine => Enzyme N6-(lipoyl)lysine. Enzyme N6-(dihydrolipoyl)lysine + NAD+ <=> Enzyme N6-(lipoyl)lysine + NADH + H+ (R07618, EC 1.8.1.4). Catalysed by dihydrolipoyl dehydrogenase: lpdA (EBN15_06455), lpdA (EBN15_17340).
* Acetyl-CoA => Malonyl-CoA. ATP + Acetyl-CoA + HCO3- <=> ADP + Orthophosphate + Malonyl-CoA (R00742, EC 6.4.1.2). Catalysed by acetyl-CoA carboxylase, biotin carboxylase subunit: accC (EBN15_16640); acetyl-CoA carboxylase carboxyl transferase subunit alpha: EBN15_05890; acetyl-CoA carboxylase carboxyl transferase subunit beta: EBN15_08565; acetyl-CoA carboxylase biotin carboxyl carrier protein: EBN15_16630.
* (S)-Methylmalonate semialdehyde => Propanoyl-CoA. (S)-Methylmalonate semialdehyde + CoA + NAD+ <=> Propanoyl-CoA + CO2 + NADH + H+ (R00935, EC 1.2.1.27). Catalysed by malonate-semialdehyde dehydrogenase (acetylating) / methylmalonate-semialdehyde dehydrogenase: EBN15_05455.
* Succinate <=> Succinyl-CoA. ATP + Succinate + CoA <=> ADP + Orthophosphate + Succinyl-CoA (R00405, EC 6.2.1.5). Catalysed by succinyl-CoA synthetase alpha subunit: sucD (EBN15_14175); succinyl-CoA synthetase beta subunit: EBN15_14180.

Name of this pathway: Propanoate metabolism - Xanthomonas cucurbitae
KEGG pathway xcz00640
Class: Metabolism > Carbohydrate metabolism

## Modules complete in this genome
* Methylcitrate cycle (M00982)
